Regulon: F775_23071 targets (part 1 of 2)
Species: Aegilops tauschii
Database: PlantRegMap
Method: promoter scan with the factor's binding motif, no further support

Genes with the motif in their promoter (3260):
EPlATAG00000000077, EPlATAG00000000127, EPlATAG00000000172, EPlATAG00000000181, EPlATAG00000000254, EPlATAG00000000483, EPlATAG00000000848, EPlATAG00000001043, EPlATAG00000001121, EPlATAG00000001191, EPlATAG00000001263, EPlATAG00000001297, EPlATAG00000001325, EPlATAG00000001367, EPlATAG00000001398, EPlATAG00000001521, EPlATAG00000001546, EPlATAG00000001655, EPlATAG00000001732, EPlATAG00000001751, EPlATAG00000001817, EPlATAG00000002050, EPlATAG00000002063, EPlATAG00000002140, EPlATAG00000002167,
EPlATAG00000002245, EPlATAG00000002298, EPlATAG00000002516, EPlATAG00000002633, EPlATAG00000002659, EPlATAG00000002730, EPlATAG00000002786, EPlATAG00000002827, EPlATAG00000002852, F775_00026, F775_00049, F775_00060, F775_00062, F775_00070, F775_00079, F775_00084, F775_00089, F775_00094, F775_00105, F775_00113, F775_00117, F775_00119, F775_00120, F775_00126, F775_00157,
F775_00164, F775_00178, F775_00186, F775_00193, F775_00216, F775_00218, F775_00232, F775_00239, F775_00266, F775_00279, F775_00283, F775_00290, F775_00294, F775_00339, F775_00360, F775_00361, F775_00399, F775_00404, F775_00419, F775_00427, F775_00432, F775_00447, F775_00451, F775_00454, F775_00455,
F775_00461, F775_00463, F775_00464, F775_00469, F775_00494, F775_00496, F775_00498, F775_00510, F775_00576, F775_00586, F775_00594, F775_00597, F775_00598, F775_00601, F775_00623, F775_00628, F775_00676, F775_00677, F775_00678, F775_00694, F775_00695, F775_00730, F775_00746, F775_00760, F775_00766,
F775_00792, F775_00796, F775_00815, F775_00824, F775_00835, F775_00843, F775_00872, F775_00888, F775_00900, F775_00920, F775_00945, F775_00948, F775_00967, F775_01007, F775_01008, F775_01015, F775_01043, F775_01117, F775_01118, F775_01121, F775_01175, F775_01185, F775_01194, F775_01196, F775_01204,
F775_01229, F775_01236, F775_01243, F775_01255, F775_01280, F775_01298, F775_01319, F775_01331, F775_01347, F775_01350, F775_01358, F775_01364, F775_01370, F775_01400, F775_01409, F775_01410, F775_01417, F775_01425, F775_01430, F775_01439, F775_01467, F775_01477, F775_01493, F775_01495, F775_01510,
F775_01516, F775_01522, F775_01546, F775_01547, F775_01553, F775_01554, F775_01575, F775_01576, F775_01600, F775_01601, F775_01603, F775_01630, F775_01633, F775_01639, F775_01644, F775_01649, F775_01656, F775_01662, F775_01673, F775_01689, F775_01700, F775_01708, F775_01712, F775_01716, F775_01718,
F775_01725, F775_01744, F775_01763, F775_01773, F775_01775, F775_01780, F775_01818, F775_01833, F775_01840, F775_01844, F775_01851, F775_01857, F775_01874, F775_01885, F775_01892, F775_01910, F775_01937, F775_01940, F775_01942, F775_01954, F775_01961, F775_01985, F775_01991, F775_01993, F775_01998,
F775_02016, F775_02018, F775_02032, F775_02045, F775_02057, F775_02059, F775_02060, F775_02064, F775_02091, F775_02096, F775_02098, F775_02103, F775_02110, F775_02131, F775_02134, F775_02142, F775_02151, F775_02152, F775_02169, F775_02170, F775_02184, F775_02198, F775_02202, F775_02235, F775_02240,
F775_02247, F775_02253, F775_02280, F775_02282, F775_02315, F775_02323, F775_02329, F775_02346, F775_02364, F775_02398, F775_02421, F775_02448, F775_02449, F775_02458, F775_02471, F775_02473, F775_02481, F775_02506, F775_02514, F775_02527, F775_02540, F775_02548, F775_02564, F775_02574, F775_02575,
F775_02587, F775_02623, F775_02626, F775_02643, F775_02657, F775_02664, F775_02670, F775_02688, F775_02697, F775_02728, F775_02733, F775_02742, F775_02743, F775_02784, F775_02786, F775_02798, F775_02825, F775_02831, F775_02833, F775_02834, F775_02849, F775_02862, F775_02922, F775_02937, F775_02947,
F775_02952, F775_02954, F775_02956, F775_02967, F775_02978, F775_02985, F775_02989, F775_02992, F775_02997, F775_03006, F775_03013, F775_03044, F775_03056, F775_03057, F775_03063, F775_03068, F775_03116, F775_03127, F775_03139, F775_03140, F775_03141, F775_03160, F775_03170, F775_03178, F775_03189,
F775_03203, F775_03209, F775_03219, F775_03221, F775_03242, F775_03244, F775_03260, F775_03261, F775_03263, F775_03278, F775_03283, F775_03290, F775_03304, F775_03327, F775_03334, F775_03339, F775_03341, F775_03349, F775_03353, F775_03357, F775_03358, F775_03371, F775_03382, F775_03419, F775_03436,
F775_03443, F775_03450, F775_03455, F775_03465, F775_03466, F775_03469, F775_03479, F775_03485, F775_03506, F775_03517, F775_03520, F775_03528, F775_03566, F775_03583, F775_03609, F775_03636, F775_03654, F775_03679, F775_03687, F775_03712, F775_03713, F775_03715, F775_03727, F775_03732, F775_03735,
F775_03739, F775_03758, F775_03766, F775_03783, F775_03784, F775_03799, F775_03837, F775_03839, F775_03842, F775_03860, F775_03863, F775_03883, F775_03887, F775_03888, F775_03895, F775_03901, F775_03931, F775_03945, F775_03999, F775_04019, F775_04029, F775_04052, F775_04066, F775_04068, F775_04082,
F775_04099, F775_04113, F775_04120, F775_04126, F775_04149, F775_04155, F775_04159, F775_04167, F775_04178, F775_04183, F775_04185, F775_04190, F775_04192, F775_04249, F775_04270, F775_04280, F775_04281, F775_04297, F775_04298, F775_04304, F775_04325, F775_04335, F775_04364, F775_04370, F775_04371,
F775_04374, F775_04382, F775_04393, F775_04394, F775_04396, F775_04418, F775_04421, F775_04427, F775_04438, F775_04449, F775_04457, F775_04462, F775_04484, F775_04485, F775_04494, F775_04500, F775_04515, F775_04522, F775_04527, F775_04554, F775_04556, F775_04574, F775_04607, F775_04610, F775_04629,
F775_04631, F775_04640, F775_04650, F775_04655, F775_04685, F775_04690, F775_04703, F775_04713, F775_04730, F775_04740, F775_04759, F775_04764, F775_04775, F775_04780, F775_04792, F775_04801, F775_04802, F775_04837, F775_04838, F775_04841, F775_04843, F775_04845, F775_04895, F775_04925, F775_04931,
F775_04940, F775_04956, F775_04962, F775_04973, F775_04974, F775_04982, F775_05009, F775_05025, F775_05043, F775_05066, F775_05068, F775_05079, F775_05087, F775_05104, F775_05113, F775_05117, F775_05121, F775_05127, F775_05148, F775_05161, F775_05165, F775_05170, F775_05171, F775_05191, F775_05198,
F775_05212, F775_05220, F775_05225, F775_05245, F775_05250, F775_05268, F775_05279, F775_05281, F775_05284, F775_05298, F775_05305, F775_05307, F775_05310, F775_05335, F775_05341, F775_05356, F775_05370, F775_05392, F775_05397, F775_05425, F775_05441, F775_05452, F775_05454, F775_05459, F775_05481,
F775_05488, F775_05494, F775_05500, F775_05509, F775_05511, F775_05513, F775_05514, F775_05534, F775_05546, F775_05547, F775_05564, F775_05565, F775_05568, F775_05595, F775_05600, F775_05607, F775_05610, F775_05618, F775_05625, F775_05628, F775_05630, F775_05633, F775_05635, F775_05638, F775_05643,
F775_05662, F775_05669, F775_05686, F775_05687, F775_05695, F775_05699, F775_05704, F775_05710, F775_05719, F775_05731, F775_05733, F775_05735, F775_05750, F775_05759, F775_05762, F775_05781, F775_05782, F775_05791, F775_05819, F775_05827, F775_05831, F775_05836, F775_05840, F775_05846, F775_05847,
F775_05849, F775_05856, F775_05857, F775_05862, F775_05870, F775_05880, F775_05883, F775_05888, F775_05899, F775_05901, F775_05903, F775_05907, F775_05913, F775_05930, F775_05931, F775_05935, F775_05948, F775_05953, F775_05956, F775_05962, F775_05965, F775_05979, F775_05983, F775_05995, F775_06016,
F775_06032, F775_06034, F775_06036, F775_06040, F775_06045, F775_06046, F775_06049, F775_06058, F775_06104, F775_06140, F775_06144, F775_06156, F775_06167, F775_06170, F775_06182, F775_06185, F775_06194, F775_06206, F775_06217, F775_06229, F775_06232, F775_06257, F775_06261, F775_06264, F775_06275,
F775_06288, F775_06296, F775_06298, F775_06321, F775_06345, F775_06348, F775_06363, F775_06368, F775_06377, F775_06394, F775_06414, F775_06419, F775_06420, F775_06423, F775_06428, F775_06432, F775_06439, F775_06459, F775_06463, F775_06466, F775_06479, F775_06483, F775_06489, F775_06504, F775_06506,
F775_06507, F775_06515, F775_06529, F775_06533, F775_06550, F775_06571, F775_06581, F775_06600, F775_06601, F775_06606, F775_06607, F775_06621, F775_06643, F775_06647, F775_06651, F775_06697, F775_06706, F775_06719, F775_06728, F775_06731, F775_06743, F775_06748, F775_06755, F775_06760, F775_06763,
F775_06793, F775_06810, F775_06819, F775_06835, F775_06838, F775_06874, F775_06879, F775_06885, F775_06901, F775_06907, F775_06914, F775_06919, F775_06922, F775_06923, F775_06931, F775_06948, F775_06951, F775_06952, F775_06955, F775_06957, F775_06963, F775_06966, F775_06968, F775_06973, F775_06983,
F775_06994, F775_07003, F775_07046, F775_07051, F775_07056, F775_07064, F775_07066, F775_07074, F775_07084, F775_07097, F775_07098, F775_07118, F775_07120, F775_07142, F775_07155, F775_07172, F775_07187, F775_07205, F775_07218, F775_07287, F775_07320, F775_07327, F775_07328, F775_07337, F775_07345,
F775_07389, F775_07395, F775_07401, F775_07403, F775_07432, F775_07435, F775_07463, F775_07468, F775_07503, F775_07518, F775_07525, F775_07530, F775_07532, F775_07555, F775_07571, F775_07603, F775_07617, F775_07619, F775_07622, F775_07659, F775_07668, F775_07670, F775_07690, F775_07698, F775_07702,
F775_07717, F775_07730, F775_07742, F775_07744, F775_07785, F775_07793, F775_07795, F775_07806, F775_07827, F775_07836, F775_07841, F775_07852, F775_07854, F775_07856, F775_07887, F775_07895, F775_07901, F775_07902, F775_07911, F775_07912, F775_07924, F775_07928, F775_07934, F775_07948, F775_07950,
F775_07959, F775_07960, F775_07974, F775_07978, F775_07981, F775_07991, F775_08006, F775_08014, F775_08021, F775_08054, F775_08078, F775_08083, F775_08091, F775_08092, F775_08096, F775_08109, F775_08117, F775_08118, F775_08120, F775_08123, F775_08128, F775_08131, F775_08154, F775_08156, F775_08176,
F775_08178, F775_08183, F775_08188, F775_08189, F775_08192, F775_08211, F775_08212, F775_08218, F775_08225, F775_08233, F775_08240, F775_08241, F775_08245, F775_08246, F775_08247, F775_08256, F775_08278, F775_08282, F775_08287, F775_08308, F775_08313, F775_08314, F775_08323, F775_08329, F775_08332,
F775_08333, F775_08340, F775_08347, F775_08363, F775_08368, F775_08377, F775_08385, F775_08400, F775_08425, F775_08440, F775_08459, F775_08462, F775_08474, F775_08478, F775_08506, F775_08515, F775_08517, F775_08524, F775_08546, F775_08570, F775_08577, F775_08598, F775_08615, F775_08616, F775_08617,
F775_08628, F775_08645, F775_08652, F775_08655, F775_08676, F775_08684, F775_08687, F775_08690, F775_08712, F775_08718, F775_08738, F775_08742, F775_08743, F775_08744, F775_08751, F775_08764, F775_08783, F775_08793, F775_08797, F775_08800, F775_08805, F775_08810, F775_08816, F775_08819, F775_08825,
F775_08828, F775_08841, F775_08843, F775_08845, F775_08852, F775_08864, F775_08897, F775_08904, F775_08917, F775_08919, F775_08937, F775_08952, F775_08959, F775_08967, F775_08968, F775_08970, F775_08973, F775_08981, F775_08994, F775_09004, F775_09023, F775_09056, F775_09064, F775_09071, F775_09072,
F775_09094, F775_09097, F775_09101, F775_09103, F775_09119, F775_09122, F775_09137, F775_09140, F775_09146, F775_09165, F775_09181, F775_09185, F775_09209, F775_09210, F775_09226, F775_09231, F775_09244, F775_09263, F775_09264, F775_09309, F775_09313, F775_09314, F775_09315, F775_09369, F775_09385,
F775_09394, F775_09395, F775_09399, F775_09412, F775_09414, F775_09417, F775_09418, F775_09419, F775_09433, F775_09449, F775_09450, F775_09463, F775_09465, F775_09478, F775_09480, F775_09494, F775_09503, F775_09513, F775_09515, F775_09521, F775_09529, F775_09537, F775_09544, F775_09548, F775_09564,
F775_09574, F775_09577, F775_09604, F775_09614, F775_09616, F775_09623, F775_09625, F775_09636, F775_09638, F775_09641, F775_09662, F775_09667, F775_09668, F775_09672, F775_09682, F775_09691, F775_09695, F775_09711, F775_09724, F775_09726, F775_09729, F775_09731, F775_09751, F775_09770, F775_09791,
F775_09804, F775_09808, F775_09823, F775_09827, F775_09845, F775_09908, F775_09928, F775_09950, F775_10014, F775_10017, F775_10023, F775_10025, F775_10033, F775_10043, F775_10067, F775_10096, F775_10100, F775_10106, F775_10114, F775_10123, F775_10125, F775_10137, F775_10141, F775_10147, F775_10149,
F775_10154, F775_10156, F775_10181, F775_10190, F775_10200, F775_10215, F775_10224, F775_10226, F775_10243, F775_10244, F775_10285, F775_10290, F775_10309, F775_10316, F775_10327, F775_10334, F775_10339, F775_10350, F775_10363, F775_10379, F775_10380, F775_10381, F775_10385, F775_10392, F775_10401,
F775_10408, F775_10416, F775_10419, F775_10421, F775_10426, F775_10427, F775_10448, F775_10449, F775_10473, F775_10474, F775_10484, F775_10498, F775_10510, F775_10515, F775_10525, F775_10535, F775_10541, F775_10561, F775_10562, F775_10566, F775_10569, F775_10573, F775_10576, F775_10582, F775_10592,
F775_10594, F775_10595, F775_10616, F775_10627, F775_10628, F775_10650, F775_10659, F775_10679, F775_10711, F775_10715, F775_10716, F775_10735, F775_10740, F775_10792, F775_10796, F775_10799, F775_10827, F775_10832, F775_10833, F775_10908, F775_10926, F775_10936, F775_10940, F775_10941, F775_10953,
F775_10959, F775_10974, F775_10975, F775_10984, F775_10986, F775_11017, F775_11042, F775_11043, F775_11047, F775_11049, F775_11072, F775_11073, F775_11089, F775_11108, F775_11144, F775_11150, F775_11160, F775_11165, F775_11179, F775_11199, F775_11200, F775_11204, F775_11226, F775_11242, F775_11243,
F775_11253, F775_11271, F775_11278, F775_11287, F775_11291, F775_11294, F775_11299, F775_11315, F775_11318, F775_11337, F775_11343, F775_11344, F775_11346, F775_11359, F775_11389, F775_11392, F775_11421, F775_11446, F775_11462, F775_11484, F775_11485, F775_11489, F775_11495, F775_11497, F775_11512,
F775_11514, F775_11516, F775_11519, F775_11525, F775_11526, F775_11542, F775_11547, F775_11579, F775_11607, F775_11628, F775_11646, F775_11664, F775_11673, F775_11694, F775_11695, F775_11700, F775_11715, F775_11726, F775_11734, F775_11739, F775_11750, F775_11757, F775_11761, F775_11762, F775_11765,
F775_11797, F775_11817, F775_11821, F775_11826, F775_11827, F775_11836, F775_11846, F775_11853, F775_11854, F775_11861, F775_11863, F775_11869, F775_11872, F775_11876, F775_11880, F775_11922, F775_11928, F775_11937, F775_11954, F775_12002, F775_12044, F775_12049, F775_12051, F775_12054, F775_12064,
F775_12102, F775_12110, F775_12140, F775_12141, F775_12142, F775_12147, F775_12207, F775_12209, F775_12213, F775_12218, F775_12223, F775_12277, F775_12290, F775_12297, F775_12313, F775_12314, F775_12319, F775_12320, F775_12332, F775_12336, F775_12342, F775_12365, F775_12368, F775_12371, F775_12375,
F775_12376, F775_12388, F775_12400, F775_12433, F775_12441, F775_12450, F775_12453, F775_12455, F775_12461, F775_12481, F775_12482, F775_12506, F775_12510, F775_12511, F775_12534, F775_12537, F775_12575, F775_12584, F775_12592, F775_12606, F775_12609, F775_12613, F775_12615, F775_12619, F775_12635,
F775_12663, F775_12670, F775_12671, F775_12691, F775_12720, F775_12734, F775_12744, F775_12750, F775_12771, F775_12775, F775_12779, F775_12780, F775_12815, F775_12819, F775_12829, F775_12830, F775_12843, F775_12862, F775_12880, F775_12884, F775_12893, F775_12907, F775_12924, F775_12932, F775_12940,
F775_12965, F775_12987, F775_12995, F775_13016, F775_13027, F775_13065, F775_13083, F775_13088, F775_13105, F775_13121, F775_13127, F775_13140, F775_13144, F775_13154, F775_13157, F775_13174, F775_13203, F775_13204, F775_13210, F775_13230, F775_13245, F775_13253, F775_13265, F775_13271, F775_13278,
F775_13281, F775_13316, F775_13324, F775_13327, F775_13337, F775_13353, F775_13380, F775_13385, F775_13394, F775_13402, F775_13404, F775_13407, F775_13409, F775_13422, F775_13430, F775_13434, F775_13445, F775_13451, F775_13467, F775_13470, F775_13474, F775_13485, F775_13496, F775_13507, F775_13525,
F775_13526, F775_13528, F775_13532, F775_13539, F775_13540, F775_13550, F775_13594, F775_13652, F775_13663, F775_13678, F775_13680, F775_13711, F775_13712, F775_13719, F775_13729, F775_13736, F775_13748, F775_13764, F775_13797, F775_13798, F775_13802, F775_13804, F775_13805, F775_13806, F775_13821,
F775_13822, F775_13840, F775_13846, F775_13856, F775_13857, F775_13886, F775_13893, F775_13914, F775_13915, F775_13940, F775_13958, F775_13975, F775_13987, F775_14016, F775_14022, F775_14023, F775_14027, F775_14030, F775_14034, F775_14040, F775_14045, F775_14071, F775_14088, F775_14094, F775_14104,
F775_14108, F775_14139, F775_14140, F775_14160, F775_14171, F775_14180, F775_14186, F775_14188, F775_14197, F775_14220, F775_14224, F775_14250, F775_14251, F775_14256, F775_14266, F775_14270, F775_14303, F775_14324, F775_14335, F775_14361, F775_14375, F775_14389, F775_14395, F775_14396, F775_14402,
F775_14414, F775_14420, F775_14422, F775_14430, F775_14432, F775_14440, F775_14447, F775_14489, F775_14490, F775_14507, F775_14542, F775_14551, F775_14552, F775_14559, F775_14564, F775_14574, F775_14603, F775_14606, F775_14607, F775_14612, F775_14622, F775_14640, F775_14642, F775_14664, F775_14665,
F775_14689, F775_14698, F775_14705, F775_14713, F775_14733, F775_14747, F775_14760, F775_14780, F775_14790, F775_14794, F775_14795, F775_14797, F775_14802, F775_14820, F775_14830, F775_14841, F775_14848, F775_14850, F775_14859, F775_14861, F775_14912, F775_15004, F775_15005, F775_15008, F775_15020,
F775_15023, F775_15033, F775_15056, F775_15061, F775_15094, F775_15115, F775_15116, F775_15126, F775_15147, F775_15169, F775_15190, F775_15194, F775_15200, F775_15215, F775_15219, F775_15247, F775_15258, F775_15259, F775_15267, F775_15288, F775_15290, F775_15292, F775_15309, F775_15324, F775_15328,
F775_15365, F775_15389, F775_15415, F775_15429, F775_15439, F775_15445, F775_15446, F775_15455, F775_15459, F775_15480, F775_15492, F775_15503, F775_15512, F775_15514, F775_15527, F775_15528, F775_15543, F775_15544, F775_15559, F775_15564, F775_15568, F775_15570, F775_15573, F775_15574, F775_15576,
F775_15581, F775_15594, F775_15613, F775_15629, F775_15661, F775_15674, F775_15688, F775_15697, F775_15729, F775_15734, F775_15744, F775_15786, F775_15787, F775_15814, F775_15825, F775_15840, F775_15847, F775_15854, F775_15861, F775_15880, F775_15887, F775_15889, F775_15891, F775_15907, F775_15908,
F775_15909, F775_15958, F775_15996, F775_16010, F775_16016, F775_16031, F775_16044, F775_16056, F775_16067, F775_16089, F775_16093, F775_16102, F775_16117, F775_16118, F775_16128, F775_16135, F775_16139, F775_16162, F775_16171, F775_16203, F775_16231, F775_16242, F775_16247, F775_16254, F775_16272,
F775_16277, F775_16289, F775_16296, F775_16321, F775_16339, F775_16346, F775_16382, F775_16393, F775_16404, F775_16407, F775_16439, F775_16464, F775_16467, F775_16475, F775_16480, F775_16500, F775_16516, F775_16535, F775_16536, F775_16547, F775_16553, F775_16563, F775_16568, F775_16583, F775_16594,
F775_16633, F775_16637, F775_16642, F775_16646, F775_16678, F775_16679, F775_16681, F775_16701, F775_16702, F775_16711, F775_16714, F775_16737, F775_16742, F775_16745, F775_16763, F775_16799, F775_16818, F775_16873, F775_16905, F775_16911, F775_16983, F775_17014, F775_17018, F775_17032, F775_17034,
F775_17062, F775_17066, F775_17070, F775_17071, F775_17072, F775_17073, F775_17094, F775_17098, F775_17100, F775_17117, F775_17145, F775_17148, F775_17151, F775_17178, F775_17183, F775_17205, F775_17214, F775_17218, F775_17220, F775_17225, F775_17228, F775_17229, F775_17234, F775_17278, F775_17365,
F775_17366, F775_17368, F775_17369, F775_17371, F775_17379, F775_17441, F775_17443, F775_17444, F775_17447, F775_17460, F775_17464, F775_17472, F775_17494, F775_17527, F775_17541, F775_17553, F775_17563, F775_17566, F775_17567, F775_17568, F775_17580, F775_17582, F775_17584, F775_17590, F775_17602,
F775_17621, F775_17626, F775_17645, F775_17651, F775_17687, F775_17690, F775_17692, F775_17698, F775_17708, F775_17777, F775_17778, F775_17791, F775_17794, F775_17796, F775_17819, F775_17826, F775_17831, F775_17835, F775_17846, F775_17853, F775_17872, F775_17890, F775_17894, F775_17897, F775_17907
